Organism: Deinococcus yavapaiensis KR-236. Proteins placed by automatic annotation (unreviewed entries).

Sub-pathway: NAD(+) from deamido-NAD(+) (ammonia route)
Step 1 of 1: NAD(+) synthase (EC 6.3.1.5). Genes: nadE (DES52_109119, A0A318S481)
  deamido-NAD(+) + NH4(+) + ATP = AMP + diphosphate + NAD(+) + H(+) [RHEA:21188]

Sub-pathway: nicotinate D-ribonucleotide from nicotinate
Step 1 of 1: nicotinate phosphoribosyltransferase (EC 6.3.4.21). Genes: DES52_109194 (A0A318S6T3)
  5-phospho-alpha-D-ribose 1-diphosphate + nicotinate + ATP + H2O = nicotinate beta-D-ribonucleotide + ADP + phosphate + diphosphate [RHEA:36163]

Sub-pathway: quinolinate from L-kynurenine
Step 2 of 3: kynureninase (EC 3.7.1.3). Genes: kynU (DES52_11035, A0A318S601)
  L-kynurenine + H2O = anthranilate + L-alanine + H(+) [RHEA:16813]
  3-hydroxy-L-kynurenine + H2O = 3-hydroxyanthranilate + L-alanine + H(+) [RHEA:25143]

Pathway: NAD(+) biosynthesis (cofactor biosynthesis) in Deinococcus yavapaiensis KR-236.
